Coenzyme A biosynthesis in Rhodovulum euryhalinum

Class: Cofactor biosynthesis. Proteins placed by automatic annotation (unreviewed entries).

Sub-pathway: CoA from (R)-pantothenate
Step 1 of 5: pantothenate kinase (EC 2.7.1.33). Genes: coaX (EV655_104222, A0A4R2KG05)
  (R)-pantothenate + ATP = (R)-4'-phosphopantothenate + ADP + H(+) [RHEA:16373]
Step 3 of 5: phosphopantothenoylcysteine decarboxylase (EC 4.1.1.36); phosphopantothenate--cysteine ligase (CTP) (EC 6.3.2.5). Genes: coaBC (EV655_10122, A0A4R2KMT7)
  N-[(R)-4-phosphopantothenoyl]-L-cysteine + H(+) = (R)-4'-phosphopantetheine + CO2 [RHEA:16793]
  (R)-4'-phosphopantothenate + L-cysteine + CTP = N-[(R)-4-phosphopantothenoyl]-L-cysteine + CMP + diphosphate + H(+) [RHEA:19397]
Step 4 of 5: pantetheine-phosphate adenylyltransferase (EC 2.7.7.3). Genes: coaD (EV655_109125, A0A4R2KKL9)
  (R)-4'-phosphopantetheine + ATP + H(+) = 3'-dephospho-CoA + diphosphate [RHEA:19801]
Step 5 of 5: dephospho-CoA kinase (EC 2.7.1.24). Genes: coaE (EV655_102192, A0A4R2KLM8)
  3'-dephospho-CoA + ATP = ADP + CoA + H(+) [RHEA:18245]
